Epb42
Organism: Mus musculus (translated from human by orthology)
Evidence: text mining, prediction, high-throughput screens or automatic expansion of pathway diagrams; not curated as such by hand
Identifier: P49222
Protein name: Protein 4.2

Text-mined or predicted regulation:
- Rps6ka3 (Ribosomal protein S6 kinase alpha-3) acts on Epb42 [NetworKIN; PMID 17570479]
- Tal1 (T-cell acute lymphocytic leukemia protein 1 homolog) induces transcription of Epb42 [ENCODE-proximal, ExTRI; PMID 19799863]
- Transcription factors without a cited paper, each regulates transcription of Epb42: Ctcf, Esr1, Tfap2c [PAZAR, DoRothEA confidence D]; Gata2 [ENCODE-proximal]